Path2Models BMID000000141973: Pentose and glucuronate interconversions
Organism: Rickettsia parkeri (strain Portsmouth)
1 reaction and 1 gene.
The model assigns no subsystems; reactions are grouped by the KEGG pathway of their KEGG reaction, so a group may be only a fragment of its pathway. Arrows are two-way because the pipeline did not curate directions.

reaction | equation | compartment | EC | gene rule | PMID
MNXR24865_i: UDP-glucose:NAD+ 6-oxidoreductase | H2O + UDP-D-glucose(2-) + 2 NAD(+) <-> 3 H(+) + 2 NADH(2-) + UDP-alpha-D-glucuronate(3-) | intracellular | 1.1.1.22 | MC1_06695 | -